Ethanolamine degradation in Muricoccus pecuniae

Class: Amine and polyamine degradation. Proteins placed by automatic annotation (unreviewed entries).

Member: ethanolamine ammonia-lyase (EC 4.3.1.7). Genes: eutC (FHS87_003112, A0A840Y1R8), eutB (FHS87_003111, A0A840YFC8)
  ethanolamine = acetaldehyde + NH4(+) [RHEA:15313]
